Tetrahydrofolate biosynthesis in Moschus moschiferus

Class: Cofactor biosynthesis. Proteins placed by automatic annotation (unreviewed entries).

Sub-pathway: 5,6,7,8-tetrahydrofolate from 7,8-dihydrofolate
Step 1 of 1: dihydrofolate reductase (EC 1.5.1.3). Genes: ENSMMSG00000008196.1 (A0A8C6FJF8)
  (6S)-5,6,7,8-tetrahydrofolate + NADP(+) = 7,8-dihydrofolate + NADPH + H(+) [RHEA:15009]
